7,8-dihydroneopterin triphosphate biosynthesis in Rhodnius prolixus

Class: Cofactor biosynthesis. Proteins placed by automatic annotation (unreviewed entries).

Other members. Genes: RPRC004755 (T1HL31)
